AMP biosynthesis via de novo pathway in Amycolatopsis thailandensis

Class: Purine metabolism. Proteins placed by automatic annotation (unreviewed entries).

Sub-pathway: AMP from IMP
Step 1 of 2: adenylosuccinate synthase (EC 6.3.4.4). Genes: purA (CFP71_38135, A0A229RGE9), purA (CFP71_03895, A0A229SHG0)
  IMP + L-aspartate + GTP = N(6)-(1,2-dicarboxyethyl)-AMP + GDP + phosphate + 2 H(+) [RHEA:15753]
Step 2 of 2: adenylosuccinate lyase (EC 4.3.2.2). Genes: CFP71_03790 (A0A229SGX3)
  (2S)-2-[5-amino-1-(5-phospho-beta-D-ribosyl)imidazole-4-carboxamido]succinate = 5-amino-1-(5-phospho-beta-D-ribosyl)imidazole-4-carboxamide + fumarate [RHEA:23920]
  N(6)-(1,2-dicarboxyethyl)-AMP = fumarate + AMP [RHEA:16853]
